Organism: Amaranthus hypochondriacus
Source: PlantRegMap
Method: promoter scan with the factor's binding motif, no further support

Genes with the motif in their promoter (391):
AHYPO_006654 AHYPO_013076 AHYPO_005512 AHYPO_013881 AHYPO_007399 AHYPO_002926 AHYPO_019943 AHYPO_003199 AHYPO_018606 AHYPO_000769 AHYPO_016073 AHYPO_008819 AHYPO_004511 AHYPO_021996 AHYPO_021623 AHYPO_014338 AHYPO_008441 AHYPO_016334 AHYPO_020058 AHYPO_012902 AHYPO_017185 AHYPO_022444 AHYPO_018147 AHYPO_002653 AHYPO_010961
AHYPO_022076 AHYPO_008647 AHYPO_011904 AHYPO_016561 AHYPO_014102 AHYPO_013468 AHYPO_010960 AHYPO_009508 AHYPO_020112 AHYPO_004800 AHYPO_018647 AHYPO_004913 AHYPO_004262 AHYPO_013458 AHYPO_018739 AHYPO_012398 AHYPO_006783 AHYPO_012092 AHYPO_005688 AHYPO_012583 AHYPO_020400 AHYPO_003270 AHYPO_016698 AHYPO_015459 AHYPO_013087
AHYPO_017066 AHYPO_011315 AHYPO_008503 AHYPO_015693 AHYPO_001988 AHYPO_014205 AHYPO_016061 AHYPO_016681 AHYPO_018423 AHYPO_018734 AHYPO_010099 AHYPO_000684 AHYPO_022382 AHYPO_002792 AHYPO_007687 AHYPO_013025 AHYPO_020984 AHYPO_010453 AHYPO_010193 AHYPO_007267 AHYPO_019686 AHYPO_002934 AHYPO_022904 AHYPO_018924 AHYPO_007557
AHYPO_011015 AHYPO_008486 AHYPO_005730 AHYPO_006014 AHYPO_009066 AHYPO_011419 AHYPO_008337 AHYPO_011330 AHYPO_020047 AHYPO_001899 AHYPO_019162 AHYPO_010308 AHYPO_010437 AHYPO_005700 AHYPO_018195 AHYPO_004820 AHYPO_002569 AHYPO_020516 AHYPO_005442 AHYPO_000973 AHYPO_016309 AHYPO_018473 AHYPO_012862 AHYPO_009442 AHYPO_018277
AHYPO_001464 AHYPO_002804 AHYPO_009146 AHYPO_005223 AHYPO_002761 AHYPO_011498 AHYPO_010629 AHYPO_012163 AHYPO_003046 AHYPO_008282 AHYPO_010654 AHYPO_017322 AHYPO_007771 AHYPO_013819 AHYPO_015104 AHYPO_022677 AHYPO_008786 AHYPO_019573 AHYPO_004134 AHYPO_013188 AHYPO_001552 AHYPO_006920 AHYPO_015963 AHYPO_003296 AHYPO_001317
AHYPO_014224 AHYPO_014813 AHYPO_015358 AHYPO_020150 AHYPO_020077 AHYPO_016573 AHYPO_009463 AHYPO_018772 AHYPO_009429 AHYPO_004853 AHYPO_021411 AHYPO_020841 AHYPO_002589 AHYPO_010865 AHYPO_008630 AHYPO_007214 AHYPO_001571 AHYPO_010741 AHYPO_000867 AHYPO_013058 AHYPO_014784 AHYPO_015088 AHYPO_015712 AHYPO_001230 AHYPO_012951
AHYPO_002994 AHYPO_006024 AHYPO_013599 AHYPO_013717 AHYPO_010466 AHYPO_019331 AHYPO_006847 AHYPO_001655 AHYPO_021130 AHYPO_021635 AHYPO_007279 AHYPO_008336 AHYPO_021080 AHYPO_018681 AHYPO_018799 AHYPO_000219 AHYPO_005604 AHYPO_016704 AHYPO_019437 AHYPO_009723 AHYPO_009595 AHYPO_011830 AHYPO_004224 AHYPO_013769 AHYPO_013666
AHYPO_021681 AHYPO_016146 AHYPO_022640 AHYPO_004560 AHYPO_015782 AHYPO_015648 AHYPO_015878 AHYPO_000780 AHYPO_017375 AHYPO_017216 AHYPO_005513 AHYPO_022133 AHYPO_003102 AHYPO_012430 AHYPO_015696 AHYPO_015840 AHYPO_010624 AHYPO_016279 AHYPO_006612 AHYPO_005740 AHYPO_013392 AHYPO_021032 AHYPO_004573 AHYPO_018921 AHYPO_006517
AHYPO_012227 AHYPO_002525 AHYPO_008437 AHYPO_017740 AHYPO_009255 AHYPO_000104 AHYPO_014511 AHYPO_001989 AHYPO_021308 AHYPO_018223 AHYPO_008900 AHYPO_021215 AHYPO_021927 AHYPO_007147 AHYPO_019088 AHYPO_004095 AHYPO_002303 AHYPO_022684 AHYPO_012537 AHYPO_019699 AHYPO_004433 AHYPO_010140 AHYPO_019938 AHYPO_020689 AHYPO_010340
AHYPO_017735 AHYPO_002401 AHYPO_015495 AHYPO_003622 AHYPO_021678 AHYPO_007714 AHYPO_020312 AHYPO_021643 AHYPO_003235 AHYPO_009526 AHYPO_016528 AHYPO_017553 AHYPO_014274 AHYPO_004216 AHYPO_011193 AHYPO_016936 AHYPO_004870 AHYPO_008000 AHYPO_000136 AHYPO_011436 AHYPO_017424 AHYPO_004387 AHYPO_014985 AHYPO_001909 AHYPO_018564
AHYPO_001980 AHYPO_005569 AHYPO_001332 AHYPO_001302 AHYPO_010421 AHYPO_020524 AHYPO_009106 AHYPO_010066 AHYPO_007782 AHYPO_001165 AHYPO_017328 AHYPO_018329 AHYPO_004437 AHYPO_017284 AHYPO_007566 AHYPO_009169 AHYPO_001945 AHYPO_001060 AHYPO_012273 AHYPO_013702 AHYPO_020179 AHYPO_011468 AHYPO_016604 AHYPO_000763 AHYPO_018328
AHYPO_010059 AHYPO_017097 AHYPO_013553 AHYPO_016903 AHYPO_012923 AHYPO_019572 AHYPO_006358 AHYPO_006795 AHYPO_006128 AHYPO_002360 AHYPO_016852 AHYPO_014073 AHYPO_008001 AHYPO_018326 AHYPO_014564 AHYPO_005514 AHYPO_004667 AHYPO_010139 AHYPO_020364 AHYPO_015729 AHYPO_004664 AHYPO_023032 AHYPO_017368 AHYPO_021299 AHYPO_002284
AHYPO_004704 AHYPO_014247 AHYPO_010650 AHYPO_012442 AHYPO_020876 AHYPO_007459 AHYPO_003121 AHYPO_018092 AHYPO_002428 AHYPO_003950 AHYPO_012967 AHYPO_017530 AHYPO_010157 AHYPO_000458 AHYPO_015744 AHYPO_001804 AHYPO_011204 AHYPO_007585 AHYPO_015137 AHYPO_021163 AHYPO_019263 AHYPO_016817 AHYPO_009298 AHYPO_018584 AHYPO_022853
AHYPO_006781 AHYPO_010814 AHYPO_001747 AHYPO_011065 AHYPO_001355 AHYPO_014678 AHYPO_005521 AHYPO_022335 AHYPO_000730 AHYPO_007329 AHYPO_009591 AHYPO_018330 AHYPO_011286 AHYPO_016656 AHYPO_020295 AHYPO_005211 AHYPO_006259 AHYPO_022571 AHYPO_008179 AHYPO_007590 AHYPO_000701 AHYPO_004709 AHYPO_016905 AHYPO_013475 AHYPO_001373
AHYPO_002459 AHYPO_021050 AHYPO_003086 AHYPO_016696 AHYPO_008858 AHYPO_014271 AHYPO_020840 AHYPO_017192 AHYPO_013085 AHYPO_011882 AHYPO_021931 AHYPO_006061 AHYPO_014895 AHYPO_013964 AHYPO_015293 AHYPO_022739 AHYPO_001498 AHYPO_005912 AHYPO_011845 AHYPO_012067 AHYPO_015296 AHYPO_018875 AHYPO_014446 AHYPO_008226 AHYPO_017344
AHYPO_004811 AHYPO_016434 AHYPO_007189 AHYPO_020708 AHYPO_022868 AHYPO_012191 AHYPO_019583 AHYPO_011638 AHYPO_004069 AHYPO_017957 AHYPO_010566 AHYPO_003279 AHYPO_012784 AHYPO_012987 AHYPO_007252 AHYPO_002492

Regulon: AHYPO_008931 targets
